Pathway: Butanoate metabolism - Lepidochelys kempii (Atlantic ridley)
KEGG pathway lkp00650
Organism: Lepidochelys kempii (Atlantic ridley) (Eukaryotes > Animals > Reptiles > Testudines)
The steps and any description are KEGG's general ones. This genome's genes are matched to them by orthology.
Only part of this genome's gene assignments is listed here.
Class: Metabolism > Carbohydrate metabolism

GABA (gamma-Aminobutyrate) shunt (module M00027, complete in this genome):
(1) L-Glutamate => 4-Aminobutanoate. L-Glutamate <=> 4-Aminobutanoate + CO2 (R00261, EC 4.1.1.15). Catalysed by glutamate decarboxylase: GAD1 (140895630), 140905964, GAD2 (140907711).
(2) 4-Aminobutanoate <=> Succinate semialdehyde. 4-Aminobutanoate + 2-Oxoglutarate <=> Succinate semialdehyde + L-Glutamate (R01648, EC 2.6.1.19). Catalysed by 4-aminobutyrate aminotransferase / (S)-3-amino-2-methylpropionate transaminase: ABAT (140918349).
(3) Succinate semialdehyde => Succinate. Succinate semialdehyde + NAD+ + H2O <=> Succinate + NADH + H+ (R00713, EC 1.2.1.24). Catalysed by succinate-semialdehyde dehydrogenase: ALDH5A1 (140906928).

Ketone body biosynthesis, acetyl-CoA => acetoacetate/3-hydroxybutyrate/acetone (module M00088, partly present):
(1) Acetyl-CoA <=> Acetoacetyl-CoA. 2 Acetyl-CoA <=> CoA + Acetoacetyl-CoA (R00238, EC 2.3.1.9). Catalysed by acetyl-CoA C-acetyltransferase: ACAT2 (140909164), ACAT1 (140909512).
(2) Acetoacetyl-CoA + Acetyl-CoA => (S)-3-Hydroxy-3-methylglutaryl-CoA. (S)-3-Hydroxy-3-methylglutaryl-CoA + CoA <=> Acetyl-CoA + H2O + Acetoacetyl-CoA (R01978, EC 2.3.3.10). Catalysed by hydroxymethylglutaryl-CoA synthase: HMGCS1 (140911245), HMGCS2 (140915836).
(3) (S)-3-Hydroxy-3-methylglutaryl-CoA => Acetoacetate + Acetyl-CoA. (S)-3-Hydroxy-3-methylglutaryl-CoA <=> Acetyl-CoA + Acetoacetate (R01360, EC 4.1.3.4). Catalysed by hydroxymethylglutaryl-CoA lyase: HMGCL (140900345), HMGCLL1 (140908157).
(4) Acetoacetate <=> (R)-3-Hydroxybutanoate. (R)-3-Hydroxybutanoate + NAD+ <=> Acetoacetate + NADH + H+ (R01361, EC 1.1.1.30). Catalysed by 3-hydroxybutyrate dehydrogenase: 140917024, BDH1 (140917025).
(5) From the product of step 3: Acetoacetate => Acetone. Reaction R01366.

Further reactions:
- Acetoacetate <=> Acetoacetyl-CoA. Succinyl-CoA + Acetoacetate <=> Succinate + Acetoacetyl-CoA (R00410, EC 2.8.3.5). Catalysed by 3-oxoacid CoA-transferase: OXCT1 (140911237).
- Acetoacetate => Acetoacetyl-CoA. ATP + Acetoacetate + CoA <=> AMP + Diphosphate + Acetoacetyl-CoA (R01357, EC 6.2.1.16). Catalysed by acetoacetyl-CoA synthetase: AACS (140898692).
- Butanoyl-CoA => Crotonoyl-CoA. Butanoyl-CoA + FAD <=> FADH2 + Crotonoyl-CoA (R01175, EC 1.3.8.1). Catalysed by butyryl-CoA dehydrogenase: ACADS (140898895).
- Crotonoyl-CoA <=> (S)-3-Hydroxybutanoyl-CoA. (S)-3-Hydroxybutanoyl-CoA <=> Crotonoyl-CoA + H2O (R03026, EC 4.2.1.17). Catalysed by enoyl-CoA hydratase: ECHS1 (140914669); enoyl-CoA hydratase / 3-hydroxyacyl-CoA dehydrogenase / 3,2-trans-enoyl-CoA isomerase: EHHADH (140917432); enoyl-CoA hydratase / long-chain 3-hydroxyacyl-CoA dehydrogenase: HADHA (140908427).
- (S)-3-Hydroxybutanoyl-CoA <=> Acetoacetyl-CoA. (S)-3-Hydroxybutanoyl-CoA + NAD+ <=> Acetoacetyl-CoA + NADH + H+ (R01975, EC 1.1.1.35). Catalysed by 3-hydroxyacyl-CoA dehydrogenase: HADH (140910294); enoyl-CoA hydratase / 3-hydroxyacyl-CoA dehydrogenase / 3,2-trans-enoyl-CoA isomerase: EHHADH.
- 2-Oxoglutarate => 2-Hydroxyglutarate. 2-Hydroxyglutarate + FAD <=> 2-Oxoglutarate + FADH2 (R03534, EC 1.1.99.2). Catalysed by 2-hydroxyglutarate dehydrogenase: L2HGDH (140913541).

Modules complete in this genome:
- GABA (gamma-Aminobutyrate) shunt (M00027)
